# Nucleotide excision repair - Frischella perrara
KEGG pathway fpp03420
Organism: Frischella perrara (Prokaryotes > Bacteria > other Gammaproteobacteria > Frischella)
Projected from a reference pathway through KEGG orthologs, so not all of it need apply to this organism.
Class: Genetic Information Processing > Replication and repair

Genes
- FPB0191_01194: transcription-repair coupling factor [K03723; EC 5.6.2.4]
- FPB0191_01649: excinuclease ABC, A subunit [K03701]
- FPB0191_00622: Excinuclease ABC subunit B [K03702]
- FPB0191_01061: Excinuclease ABC subunit C [K03703]
- FPB0191_01308: ATP-dependent DNA helicase UvrD [K03657; EC 5.6.2.4]
- FPB0191_00001: DNA polymerase I [K02335; EC 2.7.7.7]
- FPB0191_00841: DNA ligase, NAD-dependent [K01972; EC 6.5.1.2]
